Organism: Manihot esculenta
Source: PlantRegMap
Method: promoter motif matches that lie in conserved elements or pass the FunTFBS conservation filter

Targets with a functional binding site (FunTFBS) (44):
Manes.05G099700 Manes.10G049100 Manes.11G031000 Manes.01G221100 Manes.12G009900 Manes.18G073400 Manes.11G144300 Manes.14G005100 Manes.03G057000 Manes.05G167100 Manes.05G189900 Manes.05G140300 Manes.06G126700 Manes.S045100 Manes.02G100100 Manes.05G124800 Manes.14G081600 Manes.14G016500 Manes.09G120700 Manes.11G016900 Manes.11G157200 Manes.10G066200 Manes.17G089400 Manes.01G104700 Manes.06G058700
Manes.14G081700 Manes.01G195700 Manes.02G061100 Manes.03G123200 Manes.09G105700 Manes.09G116200 Manes.18G031600 Manes.11G061200 Manes.08G002200 Manes.15G022100 Manes.07G010100 Manes.15G002700 Manes.14G016400 Manes.04G034200 Manes.14G061300 Manes.14G005000 Manes.05G024400 Manes.06G075400 Manes.12G063400

Targets with a motif in a conserved element (214):
Manes.01G012500, Manes.01G041500, Manes.01G057700, Manes.01G057900, Manes.01G086100, Manes.01G109300, Manes.01G115500, Manes.01G157500, Manes.01G193600, Manes.01G208100, Manes.01G215900, Manes.01G226700, Manes.01G226800, Manes.01G227800, Manes.01G238500, Manes.01G238600, Manes.01G239700, Manes.01G262900, Manes.01G267900, Manes.02G004800, Manes.02G016400, Manes.02G040600, Manes.02G084400, Manes.02G115400, Manes.02G127500,
Manes.02G151700, Manes.02G158700, Manes.02G159800, Manes.02G168200, Manes.02G180700, Manes.02G193800, Manes.02G194100, Manes.02G195400, Manes.02G197600, Manes.02G202800, Manes.02G203600, Manes.02G216200, Manes.02G218000, Manes.03G004500, Manes.03G004800, Manes.03G010200, Manes.03G021800, Manes.03G053600, Manes.03G056800, Manes.03G058900, Manes.03G064200, Manes.03G131200, Manes.03G132300, Manes.03G137600, Manes.03G188600,
Manes.04G026700, Manes.04G031500, Manes.04G060100, Manes.04G061200, Manes.04G086300, Manes.04G093600, Manes.04G136300, Manes.04G138900, Manes.04G140100, Manes.04G147700, Manes.04G147800, Manes.04G153300, Manes.04G159000, Manes.05G024200, Manes.05G033300, Manes.05G039000, Manes.05G081700, Manes.05G086100, Manes.05G094000, Manes.05G114900, Manes.05G142100, Manes.05G153200, Manes.05G157500, Manes.05G159000, Manes.05G170100,
Manes.05G170400, Manes.05G194000, Manes.06G025500, Manes.06G097100, Manes.06G122800, Manes.06G145400, Manes.06G157000, Manes.07G012900, Manes.07G064500, Manes.07G071600, Manes.07G075100, Manes.07G120100, Manes.07G133000, Manes.07G133900, Manes.07G136700, Manes.08G007000, Manes.08G022700, Manes.08G030500, Manes.08G093400, Manes.08G101600, Manes.08G105200, Manes.08G117900, Manes.08G129400, Manes.08G162000, Manes.09G027400,
Manes.09G048400, Manes.09G052200, Manes.09G057500, Manes.09G060600, Manes.09G068600, Manes.09G090600, Manes.09G090700, Manes.09G105800, Manes.09G116500, Manes.09G126600, Manes.09G155800, Manes.09G165800, Manes.09G173900, Manes.09G188700, Manes.10G020500, Manes.10G055600, Manes.10G073000, Manes.10G107300, Manes.10G122300, Manes.10G122600, Manes.10G143200, Manes.10G147800, Manes.10G150100, Manes.11G026000, Manes.11G027700,
Manes.11G030400, Manes.11G034300, Manes.11G038200, Manes.11G049800, Manes.11G064400, Manes.11G096000, Manes.11G098300, Manes.11G110300, Manes.11G135100, Manes.11G145400, Manes.11G149700, Manes.12G013300, Manes.12G020800, Manes.12G023000, Manes.12G036200, Manes.12G044400, Manes.12G052900, Manes.12G058300, Manes.12G089700, Manes.12G101000, Manes.12G106900, Manes.12G108600, Manes.12G110200, Manes.12G145400, Manes.12G155700,
Manes.13G027300, Manes.13G033100, Manes.13G035400, Manes.13G040500, Manes.13G050100, Manes.13G054700, Manes.13G056300, Manes.13G112300, Manes.13G128800, Manes.14G004500, Manes.14G013600, Manes.14G016100, Manes.14G021300, Manes.14G032100, Manes.14G039600, Manes.14G043600, Manes.14G046400, Manes.14G049200, Manes.14G071700, Manes.14G073000, Manes.14G095700, Manes.14G101900, Manes.14G102400, Manes.14G106300, Manes.14G108300,
Manes.14G112600, Manes.14G122200, Manes.14G149200, Manes.14G149300, Manes.14G149500, Manes.14G149600, Manes.14G149800, Manes.14G162200, Manes.14G166600, Manes.14G166800, Manes.15G036200, Manes.15G056200, Manes.15G066100, Manes.15G092300, Manes.15G114100, Manes.15G126700, Manes.15G182500, Manes.16G069300, Manes.16G072300, Manes.16G122400, Manes.17G017100, Manes.17G033800, Manes.17G047000, Manes.17G061000, Manes.17G081400,
Manes.17G084400, Manes.17G105600, Manes.17G122400, Manes.18G009200, Manes.18G018200, Manes.18G034500, Manes.18G050400, Manes.18G073500, Manes.18G077200, Manes.18G097200, Manes.18G103000, Manes.18G106200, Manes.18G123600, Manes.S013900

Regulon: Manes.04G148700 targets
